Glycine biosynthesis in Candidatus Kinetoplastidibacterium kentomonadis

Class: Amino-acid biosynthesis. Proteins placed by automatic annotation (unreviewed entries).

Sub-pathway: glycine from L-serine
Step 1 of 1: glycine hydroxymethyltransferase (EC 2.1.2.1). Genes: glyA1 (CKSOR_00584, A0A3Q8ERM5)
  (6R)-5,10-methylene-5,6,7,8-tetrahydrofolate + glycine + H2O = (6S)-5,6,7,8-tetrahydrofolate + L-serine [RHEA:15481]
